One subsystem of Path2Models BMID000000141278, a genome-scale metabolic model of Mesorhizobium opportunistum (strain LMG 24607 / HAMBI 3007 / WSM2075): 1 reaction and 4 genes.
The model assigns no subsystems; reactions are grouped by the KEGG pathway of their KEGG reaction, so a group may be only a fragment of its pathway. Arrows are two-way because the pipeline did not curate directions.

1. dTDPglucose 4,6-hydro-lyase, EC 4.2.1.46
   H2O + dTDP-4-dehydro-6-deoxy-alpha-D-glucose ⇌ dTDP-alpha-D-glucose  (intracellular)
   Genes: Mesop_3836 or Mesop_5222 or Mesop_5470 or MetaCyc_GH56_5531_MONOMER

Genes: Mesop_3836, Mesop_5222, Mesop_5470, MetaCyc_GH56_5531_MONOMER

Subsystem: Biosynthesis of vancomycin group antibiotics